One subsystem of 16bestgem Heterosigma akashiwo, a genome-scale metabolic model of Heterosigma akashiwo: 6 reactions and 20 genes.

1. IMP:NAD+ oxidoreductase
   IMP + H2O + NAD+ ⇌ XMP + NADH + H+  (cytosol)
   Genes: (H_akashiwo_Contig1348_3_2) or (H_akashiwo_Contig306_9_1) or (H_akashiwo_Contig1348_3_2 and H_akashiwo_Contig306_9_1) or (H_akashiwo_Contig243_10_1) or (H_akashiwo_Contig1188_4_1)

2. Xanthosine 5'-phosphate phosphohydrolase
   XMP + H2O → xanthosine + phosphate  (cytosol)
   Genes: (H_akashiwo_Contig98_28_1) or (H_akashiwo_Contig1385_6_1) or (H_akashiwo_Contig1120_6_1) or (H_akashiwo_Contig403_12_1) or (H_akashiwo_Contig801_1_1) or (H_akashiwo_Contig1103_7_1) or (H_akashiwo_Contig295_1_1 and H_akashiwo_Contig541_12_1 and H_akashiwo_Contig36_52_1) or (H_akashiwo_Contig1297_8_1 and H_akashiwo_Contig1372_4_2)

3. Xanthosine ribohydrolase
   xanthosine + H2O → D-ribofuranose + xanthine  (cytosol)
   Genes: (H_akashiwo_Contig496_11_1 and H_akashiwo_Contig496_8_1) or (H_akashiwo_Contig28_52_1)

4. xanthine:NAD+ oxidoreductase
   xanthine + NAD+ + H2O ⇌ urate + NADH + H+  (cytosol)
   Genes: H_akashiwo_Contig1355_3_1

5. Inosine 5'-monophosphate phosphohydrolase
   IMP + H2O → inosine + phosphate  (cytosol)
   Genes: (H_akashiwo_Contig1120_6_1) or (H_akashiwo_Contig98_28_1) or (H_akashiwo_Contig403_12_1) or (H_akashiwo_Contig1385_6_1) or (H_akashiwo_Contig310_2_1) or (H_akashiwo_Contig801_1_1) or (H_akashiwo_Contig1103_7_1) or (H_akashiwo_Contig1297_8_1 and H_akashiwo_Contig1372_4_2) or (H_akashiwo_Contig295_1_1 and H_akashiwo_Contig541_12_1 and H_akashiwo_Contig36_52_1)

6. Xanthine:NAD+ oxidoreductase
   hypoxanthine + NAD+ + H2O → xanthine + NADH + H+  (cytosol)
   Genes: H_akashiwo_Contig1355_3_1

Genes: H_akashiwo_Contig1348_3_2, H_akashiwo_Contig306_9_1, H_akashiwo_Contig243_10_1, H_akashiwo_Contig1188_4_1, H_akashiwo_Contig1120_6_1, H_akashiwo_Contig98_28_1, H_akashiwo_Contig403_12_1, H_akashiwo_Contig1385_6_1, H_akashiwo_Contig310_2_1, H_akashiwo_Contig801_1_1, H_akashiwo_Contig1103_7_1, H_akashiwo_Contig1297_8_1, H_akashiwo_Contig1372_4_2, H_akashiwo_Contig295_1_1, H_akashiwo_Contig541_12_1, H_akashiwo_Contig36_52_1, H_akashiwo_Contig1355_3_1, H_akashiwo_Contig496_11_1, H_akashiwo_Contig496_8_1, H_akashiwo_Contig28_52_1

Subsystem: adenosine nucleotides degradation I